KBase model GCF_000191585.1: Porphyrin and chlorophyll metabolism
Organism: Methanobacterium lacus
32 reactions and 17 genes.
The model file names no subsystems; reactions are grouped by the subsystem or pathway that their identifiers have in BiGG, VMH, KEGG or MetaCyc, so a group may be only a fragment of its pathway.

- S-Adenosyl-L-methionine + Precorrin 2 <-> S-Adenosyl-homocysteine + H+ + Precorrin 3A in the cytosol. S-Adenosyl-L-methionine:precorrin-4 C20-methyltransferase (EC 2.1.1.130), encoded by cobI [METBO_RS00680].
- S-Adenosyl-L-methionine + Cobalt-precorrin 4 <-> S-Adenosyl-homocysteine + H+ + Cobalt-precorrin 5 in the cytosol. cobalt-precorrin-4 methyltransferase (EC 2.1.1.133), encoded by METBO_RS12935 and cobM [METBO_RS04245].
- 2 S-Adenosyl-L-methionine + Precorrin 6B <-> CO2 + 2 S-Adenosyl-homocysteine + 2 H+ + Precorrin 8 in the cytosol. S-Adenosyl-L-methionine:1-precorrin-6Y C5,15-methyltransferase (C-12-decarboxylating) (EC 2.1.1.132), encoded by cbiT [METBO_RS04980].
- S-Adenosyl-L-methionine + Precorrin 4 <-> S-Adenosyl-homocysteine + H+ + Precorrin 5 in the cytosol. S-adenosyl-L-methionine:precorrin-4 C11 methyltransferase (EC 2.1.1.133), encoded by METBO_RS12935 and cobM [METBO_RS04245].
- S-Adenosyl-L-methionine + Precorrin 3B <-> S-Adenosyl-homocysteine + 2 H+ + Precorrin 4 in the cytosol. S-Adenosyl-L-methionine:precorrin-3B C17-methyltransferase (EC 2.1.1.131), encoded by cobJ [METBO_RS00585].
- S-Adenosyl-L-methionine + Cobalt-precorrin 3 <-> S-Adenosyl-homocysteine + Cobalt-precorrin 4 in the cytosol. precorrin-3B C17-methyltransferase (EC 2.1.1.131), encoded by cobJ [METBO_RS00585].
- S-Adenosyl-L-methionine + Cobalt-precorrin 7 <-> CO2 + S-Adenosyl-homocysteine + Cobalt-precorrin 8 in the cytosol. S-adenosyl-L-methionine:precorrin-7 C15-methyltransferase (C-12-decarboxylating) (EC 2.1.1.196), encoded by cbiT [METBO_RS04980].
- 2 H+ + Cobalt-precorrin 8 <-> Cobyrinate in the cytosol. precorrin-8X methylmutase (EC 5.4.1.2, 5.4.99.60), encoded by METBO_RS10545.
- 3 H+ + Precorrin 8 <-> Hydrogenobyrinate in the cytosol. Precorrin 8X 11,12-methylmutase (EC 5.4.1.2, 5.4.99.61), encoded by METBO_RS10545.
- 2 5-Aminolevulinate -> 2 H2O + H+ + Porphobilinogen in the cytosol. 5-aminolevulinate hydro-lyase (adding 5-aminolevulinate and cyclizing; porphobilinogen-forming) (EC 4.2.1.24), encoded by hemB [METBO_RS05440].
- H2O + 4 Porphobilinogen -> 4 NH3 + Hydroxymethylbilane in the cytosol. porphobilinogen:(4-[2-carboxyethyl]-3-[carboxymethyl]pyrrol-2-yl)methyltransferase (hydrolysing) (EC 2.5.1.61, 4.3.1.8), encoded by hemC [METBO_RS11580].
- Hydroxymethylbilane -> H2O + UroporphyrinogenIII in the cytosol. Hydroxymethylbilane hydro-lyase(cyclizing) (EC 4.2.1.75), no gene assigned.
- 4 H+ + UroporphyrinogenIII -> 4 CO2 + CoproporphyrinogenIII in the cytosol. Uroporphyrinogen-III carboxy-lyase (EC 4.1.1.37), no gene assigned.
- 5-Aminolevulinate <-> L-Glutamate1-semialdehyde in the cytosol. (S)-4-Amino-5-oxopentanoate 4,5-aminomutase (EC 5.4.3.8), encoded by hemL [METBO_RS10535].
- NADPH + H+ + L-Glutamyl-tRNA-Glu <-> NADP + L-Glutamate1-semialdehyde + tRNA-Glu in the cytosol. L-glutamate-semialdehyde: NADP+ oxidoreductase(L-glutamyl-tRNA(Glu)-forming) (EC 1.2.1.70), encoded by hemA [METBO_RS12095].
- ATP + L-Glutamate + tRNA-Glu -> PPi + AMP + H+ + L-Glutamyl-tRNA-Glu in the cytosol. L-Glutamate:tRNA(Glu) ligase (AMP-forming) (EC 6.1.1.17, 6.1.1.24), encoded by METBO_RS04180.
- 4 H2O + 4 ATP + 4 L-Glutamine + Adenosyl cobyrinate diamide <-> 4 ADP + 4 Phosphate + 4 L-Glutamate + 4 H+ + Adenosylcobyric acid in the cytosol. adenosylcobyric acid synthase (glutamine-hydrolysing) (EC 6.3.5.10), encoded by cobQ [METBO_RS10910].
- ATP + (R)-1-Aminopropan-2-yl phosphate + Adenosylcobyric acid <-> ADP + Phosphate + H+ + Adenosyl cobinamide phosphate in the cytosol. adenosylcobyric acid:(R)-1-aminopropan-2-yl phosphate ligase (EC 6.3.1.10), encoded by METBO_RS00555.
- GTP + Adenosyl cobinamide phosphate -> PPi + H+ + Adenosylcobinamide-GDP in the cytosol. Adenosyl cobinamide phosphate guanyltransferase (EC 2.7.7.62), no gene assigned.
- alpha-Ribazole + Adenosylcobinamide-GDP <-> H+ + GMP + Calomide in the cytosol. Adenosylcobalamin 5'-phosphate synthase (EC 2.7.8.26), encoded by cobS [METBO_RS01970].
- 1-Aminopropan-2-ol + Adenosylcobyric acid <-> H2O + Adenosyl cobinamide in the cytosol. adenosylcobinamide amidohydrolase (EC 3.5.1.90), encoded by METBO_RS01975.
- ATP + 1-Aminopropan-2-ol + Adenosylcobyric acid <-> ADP + Phosphate + H+ + Adenosyl cobinamide in the cytosol. adenosylcobyric acid:(R)-1-aminopropan-2-ol ligase (ADP-forming) (EC 6.3.1.10), encoded by METBO_RS00555.
- ATP + Adenosyl cobinamide -> ADP + H+ + Adenosyl cobinamide phosphate in the cytosol. Adenosyl cobinamide kinase (EC 2.7.1.156), no gene assigned.
- Nicotinate ribonucleotide + Dimethylbenzimidazole <-> H+ + Niacin + alpha-Ribazole 5'-phosphate in the cytosol. Nicotinate-nucleotide:dimethylbenzimidazole phospho-D-ribosyltransferase (EC 2.4.2.21), encoded by cobT [METBO_RS00500].
- H2O + alpha-Ribazole 5'-phosphate -> Phosphate + alpha-Ribazole in the cytosol. alpha-ribazole 5-phosphate phosphatase (EC 3.1.3.73), no gene assigned.
- NADP + Precorrin 6B <-> NADPH + H+ + Precorrin 6A in the cytosol. precorrin-6Y:NADP+ oxidoreductase (EC 1.3.1.54), encoded by cobK [METBO_RS11000].
- NADPH + H+ + Cobalt-precorrin 6 <-> NADP + Cobalt-precorrin 6B in the cytosol. precorrin-6A reductase (EC 1.3.1.54), encoded by cobK [METBO_RS11000].
- NAD + Precorrin 2 -> NADH + 2 H+ + Sirohydrochlorin in the cytosol. S-Adenosyl-L-methionine:uroporphyrin-III C-methyltransferase (EC 1.3.1.76), no gene assigned.
- Sirohydrochlorin + Fe2+ -> 2 H+ + Siroheme in the cytosol. S-Adenosyl-L-methionine:uroporphyrin-III C-methyltransferase (EC 4.99.1.4), no gene assigned.
- ATP + H+ + Cobinamide -> Triphosphate + Adenosyl cobinamide in the cytosol. ATP:cobinamide Cobeta-adenosyltransferase (EC 2.5.1.17), no gene assigned.
- 3 O2 + 2 ProtoporphyrinogenIX -> 6 H2O + 2 Protoporphyrin in the cytosol. Protoporphyrinogen-IX:oxygen oxidoreductase (EC 1.3.3.4), no gene assigned.
- Protoporphyrin + Fe2+ -> Heme + 2 H+ in the cytosol. protoheme ferro-lyase (protoporphyrin-forming) (EC 4.99.1.1), no gene assigned.

Genes: METBO_RS12935, cobM, METBO_RS00555, cobI, hemC, METBO_RS04180, hemB, hemL, cobQ, METBO_RS10545, cbiT, cobS, cobJ, METBO_RS01975, cobT, cobK, hemA